Organism: Herbaspirillum aquaticum. Proteins placed by automatic annotation (unreviewed entries).

Sub-pathway: pyridoxal 5'-phosphate from pyridoxine 5'-phosphate
Step 1 of 1: pyridoxal 5'-phosphate synthase (EC 1.4.3.5). Genes: pdxH (CEJ45_07810, A0A225SVA2)
  pyridoxine 5'-phosphate + O2 = pyridoxal 5'-phosphate + H2O2 [RHEA:15149]
  pyridoxamine 5'-phosphate + O2 + H2O = pyridoxal 5'-phosphate + H2O2 + NH4(+) [RHEA:15817]

Pathway: pyridoxal 5'-phosphate salvage (cofactor metabolism) in Herbaspirillum aquaticum.
